MapMan bin: Protein modification > phosphorylation > TKL protein kinase superfamily > LRR-VI protein kinase families > protein kinase (LRR-VI-2)
Species: Cenchrus purpureus
Database: MapMan bin assignment (PLAZA 5.0)
Identifier: 18.4.1.6.2
Parent bin: Protein modification > phosphorylation > TKL protein kinase superfamily > LRR-VI protein kinase families

Genes assigned to this bin (26):
GWHGAORA002628 GWHGAORA003287 GWHGAORA003866 GWHGAORA005707 GWHGAORA005769 GWHGAORA010839 GWHGAORA020765 GWHGAORA022073 GWHGAORA022089 GWHGAORA027209 GWHGAORA032099 GWHGAORA034053 GWHGAORA034092 GWHGAORA037580 GWHGAORA038249 GWHGAORA038815 GWHGAORA040848 GWHGAORA040895 GWHGAORA043149 GWHGAORA044290 GWHGAORA044569 GWHGAORA055636 GWHGAORA062441 GWHGAORA062454 GWHGAORA063666
GWHGAORA063694
